# Vibrio cyclitrophicus 10N.286.54.F4

Carbohydrate-active enzymes of this genome, by CAZy family (locus or protein name [GenBank protein]).
Taxonomy ID: 47951
Lineage: cellular organisms; Bacteria; Pseudomonadati; Pseudomonadota; Gammaproteobacteria; Vibrionales; Vibrionaceae; Vibrio
Glycoside Hydrolases (GH) in 37 proteins; GlycosylTransferases (GT) in 34 proteins; Polysaccharide Lyases (PL) in 11 proteins; Carbohydrate Esterases (CE) in 3 proteins; Auxiliary Activitys (AA) in 1 proteins; Carbohydrate-Binding Modules (CBM) in 16 proteins

GH1 (2): BCV20_17290 [XNH31724.1]; BCV20_18550 [XNH31963.1]
GH2 (1): BCV20_02960 [XNH29673.1]
GH3 (1): BCV20_11880 (NagZ) [XNH28598.1]
GH9 (1): BCV20_02485 [XNH29581.1]
GH13 (5): BCV20_15820 [XNH31445.1]; BCV20_16210 [XNH31518.1]; BCV20_16960 [XNH31660.1]; BCV20_14535 [XNH29064.1]; BCV20_03240 (TreC) [XNH29727.1]
GH18+CBM5 (1): BCV20_18375 [XNH31931.1]
GH18+CBM5+CBM73 (1): BCV20_07605 [XNH27814.1]
GH20 (2): BCV20_10780 [XNH28412.1]; BCV20_02475 [XNH29579.1]
GH23 (4): BCV20_11280 (MltF) [XNH28488.1]; BCV20_11820 [XNH28586.1]; BCV20_01775 (MltC) [XNH29455.1]; BCV20_11850 (SltY) [XNH28592.1]
GH23+CBM50+CBM50+CBM50 (1): BCV20_03465 [XNH29771.1]
GH32 (1): BCV20_18875 [XNH30607.1]
GH36 (1): BCV20_02925 [XNH29666.1]
GH38 (1): BCV20_22235 (MngB) [XNH31232.1]
GH73 (1): BCV20_10565 (FlgJ) [XNH28371.1]
GH77 (1): BCV20_16855 (MalQ) [XNH31642.1]
GH94 (2): BCV20_02470 [XNH29578.1]; BCV20_18560 [XNH31965.1]
GH102 (1): BCV20_11195 (MltA) [XNH28474.1]
GH103 (1): BCV20_04180 [XNH29911.1]
GH116 (1): BCV20_18570 [XNH31967.1]
GHnc (2): BCV20_06845 [XNH30413.1]; BCV20_02240 [XNH29534.1]
GT1 (1): BCV20_12575 [XNH28731.1]
GT2 (11): BCV20_07130 [XNH30470.1]; BCV20_02900 [XNH29661.1]; BCV20_13715 [XNH28918.1]; BCV20_07745 [XNH27841.1]; BCV20_13860 [XNH28947.1]; BCV20_09895 [XNH28248.1]; BCV20_13580 [XNH28893.1]; BCV20_07750 [XNH27842.1]; BCV20_05365 [XNH30131.1]; BCV20_08780 [XNH28037.1]; BCV20_10705 [XNH28397.1]
GT4 (5): BCV20_09900 [XNH28249.1]; BCV20_07100 [XNH30464.1]; BCV20_07125 [XNH30469.1]; BCV20_13855 [XNH28946.1]; BCV20_13720 [XNH28919.1]
GT5 (1): BCV20_05090 (GlgA) [XNH30080.1]
GT9 (1): BCV20_13880 [XNH28951.1]
GT19 (1): BCV20_03420 (LpxB) [XNH29762.1]
GT25 (1): BCV20_13810 [XNH28937.1]
GT28 (1): BCV20_12250 (MurG) [XNH28670.1]
GT30 (1): BCV20_13870 (WaaA) [XNH28949.1]
GT35 (1): BCV20_16860 [XNH31643.1]
GT51 (2): BCV20_02420 (MrcB) [XNH29568.1]; BCV20_00885 [XNH29306.1]
GT119 (2): BCV20_12255 (FtsW) [XNH28671.1]; BCV20_11040 (RodA) [XNH28444.1]
GT121 (2): BCV20_13805 [XNH28936.1]; BCV20_07105 [XNH30465.1]
GT122 (2): BCV20_13575 [XNH28892.1]; BCV20_13725 [XNH28920.1]
GTnc (2): BCV20_07115 [XNH30467.1]; BCV20_21645 [XNH31128.1]
PL6 (1): BCV20_06220 [XNH30295.1]
PL7 (4): BCV20_11340 [XNH28499.1]; BCV20_22260 [XNH31237.1]; BCV20_06165 [XNH30284.1]; BCV20_20975 [XNH30999.1]
PL7+PL7 (1): BCV20_06145 [XNH30280.1]
PL15 (1): BCV20_06130 [XNH30278.1]
PL17 (3): BCV20_16485 [XNH31572.1]; BCV20_06070 [XNH30266.1]; BCV20_06065 [XNH30265.1]
CE4 (1): BCV20_18720 (PuuE) [XNH31997.1]
CE9 (1): BCV20_03960 (NagA) [XNH29868.1]
CE11 (1): BCV20_12225 (LpxC) [XNH28665.1]
AA10+CBM5 (1): BCV20_07920 [XNH30561.1]
CBM4+GH9 (1): BCV20_15105 [XNH31313.1]
CBM5+GH18+CBM5 (1): BCV20_22560 [XNH31294.1]
CBM5+GH19 (1): BCV20_11440 [XNH28518.1]
CBM32+PL7 (1): BCV20_06150 [XNH30281.1]
CBM41+CBM48+GH13 (1): BCV20_16965 (PulA) [XNH32034.1]
CBM48+GH13 (2): BCV20_16980 (GlgX) [XNH31663.1]; BCV20_16850 (GlgB) [XNH31641.1]
CBM50 (2): BCV20_14800 [XNH29116.1]; BCV20_02115 (NlpD) [XNH29521.1]
CBM50+CBM50+CBM50 (1): BCV20_13275 [XNH28854.1]